L-proline biosynthesis in Flavobacterium microcysteis

Class: Amino-acid biosynthesis. Proteins placed by automatic annotation (unreviewed entries).

Other members. Genes: rocD (FJA49_12700, A0A501Q476)
